Organism: Saccharum spontaneum
Source: MapMan bin assignment (PLAZA 5.0)

Phenylalanine ammonia lyase activity (48):
Sspon.05G0007010-2B, Sspon.04G0008040-5P, Sspon.01G0017800-2B, Sspon.04G0032220-1C, Sspon.05G0017000-1A, Sspon.04G0008040-4D, Sspon.04G0008040-11P, Sspon.04G0011000-1P, Sspon.04G0027820-2C, Sspon.04G0027820-1B, Sspon.04G0008040-10P, Sspon.04G0011000-1A, Sspon.04G0008040-1P, Sspon.04G0008040-6P, Sspon.04G0008040-8P, Sspon.04G0008040-2B, Sspon.04G0008040-1A, Sspon.04G0008040-3C, Sspon.04G0027820-3D, Sspon.01G0003860-2B, Sspon.01G0043070-2C, Sspon.04G0015300-1A, Sspon.04G0008070-3C, Sspon.08G0006660-1A, Sspon.04G0008060-1A,
Sspon.05G0017000-2B, Sspon.05G0017000-4D, Sspon.04G0008040-4P, Sspon.04G0008060-3C, Sspon.04G0008040-3P, Sspon.04G0008060-2B, Sspon.01G0003860-3C, Sspon.04G0008040-7P, Sspon.08G0006660-2D, Sspon.05G0007010-3C, Sspon.05G0017000-1P, Sspon.04G0008050-1A, Sspon.04G0008040-9P, Sspon.01G0003860-1A, Sspon.01G0017800-1A, Sspon.01G0043070-1B, Sspon.04G0008040-2P, Sspon.05G0007010-1A, Sspon.04G0011000-2C, Sspon.04G0024420-1B, Sspon.04G0008040-1T, Sspon.05G0017000-1T, Sspon.05G0007010-4D

Cinnamate 4-hydroxylase (8):
Sspon.03G0003790-3C Sspon.02G0019300-3C Sspon.02G0019300-1A Sspon.02G0019300-2B Sspon.03G0003790-1A Sspon.02G0019300-4D Sspon.03G0003790-4D Sspon.03G0003790-2B

Ligase (18):
Sspon.04G0017080-4D, Sspon.04G0017080-1P, Sspon.06G0008380-4D, Sspon.04G0017080-3C, Sspon.06G0005400-3C, Sspon.04G0017080-2B, Sspon.04G0017080-3P, Sspon.06G0005400-2B, Sspon.06G0008380-3C, Sspon.04G0017080-2P, Sspon.04G0017080-1A, Sspon.06G0008380-1A, Sspon.04G0023370-3D, Sspon.04G0023370-2C, Sspon.06G0008380-2B, Sspon.06G0005400-4D, Sspon.06G0005400-1A, Sspon.04G0017080-4P

MapMan bin: Secondary metabolism > phenolics > p-coumaroyl-CoA biosynthesis
Identifier: 9.2.1
Parent bin: Secondary metabolism > phenolics
Child terms with annotated genes: Secondary metabolism > phenolics > p-coumaroyl-CoA biosynthesis > phenylalanine ammonia lyase activity (48); Secondary metabolism > phenolics > p-coumaroyl-CoA biosynthesis > cinnamate 4-hydroxylase (C4H) (8); Secondary metabolism > phenolics > p-coumaroyl-CoA biosynthesis > p-coumarate:CoA ligase (4CL) (18)
